AGORA2 Syntrophus gentianae DSM 8423: Phenylalanine metabolism
Organism: Syntrophus gentianae DSM 8423
11 reactions and 14 genes.

1. 3-deoxy-D-arabino-heptulosonate 7-phosphate synthetase, EC 4.1.2.15
   D-Erythrose 4-phosphate + H2O + Phosphoenolpyruvate -> 2-Dehydro-3-deoxy-D-arabino-heptonate 7-phosphate + phosphate  (cytosol)
   Genes: BMY10_RS02710 and (BMY10_RS09325 or BMY10_RS04825) and BMY10_RS00435

2. 3-dehydroquinate synthase, EC 4.2.3.4
   2-Dehydro-3-deoxy-D-arabino-heptonate 7-phosphate -> 3-Dehydroquinate + phosphate  (cytosol)
   Genes: BMY10_RS04820

3. 3-dehydroquinate dehydratase, irreversible, EC 4.2.1.10
   3-Dehydroquinate -> 3-Dehydroshikimate + H2O  (cytosol)

4. shikimate dehydrogenase, EC 1.1.1.25
   3-Dehydroshikimate + H+ + NADPH <-> NADP+ + Shikimate  (cytosol)
   Genes: BMY10_RS04810

5. shikimate kinase, EC 2.7.1.71
   ATP + Shikimate -> ADP + H+ + Shikimate 5-phosphate  (cytosol)
   Genes: BMY10_RS04800

6. 3-phosphoshikimate 1-carboxyvinyltransferase, EC 2.5.1.19
   Phosphoenolpyruvate + Shikimate 5-phosphate <-> 5-O-(1-Carboxyvinyl)-3-phosphoshikimate + phosphate  (cytosol)
   Genes: BMY10_RS04805

7. chorismate synthase, EC 4.2.3.5
   5-O-(1-Carboxyvinyl)-3-phosphoshikimate -> chorismate + phosphate  (cytosol)
   Genes: BMY10_RS04795

8. L-arogenate:2-oxoglutarate aminotransferase, EC 2.6.1.57
   L-Arogenate + Oxaloacetate <-> L-aspartate + Prephenate  (cytosol)
   Genes: BMY10_RS08125

9. prephenate dehydratase, EC 4.2.1.51
   H+ + Prephenate -> CO2 + H2O + keto-phenylpyruvate  (cytosol)
   Genes: BMY10_RS09330

10. Phenylalanine Transaminase, EC 2.6.1.1, 2.6.1.42, 2.6.1.5, 2.6.1.57, 2.6.1.58, 2.6.1.9
   2-Oxoglutarate + L-phenylalanine <-> L-glutamate + keto-phenylpyruvate  (cytosol)
   Genes: BMY10_RS08125 or (unknown gene and (BMY10_RS08580 or BMY10_RS12890))

11. L-Phenylalanine Carboxy-Lyase, EC 4.1.1.28, 4.1.1.53
   H+ + L-phenylalanine -> CO2 + 2-phenylethanamine  (cytosol)
   Genes: BMY10_RS17025

Genes: BMY10_RS04795, BMY10_RS02710, BMY10_RS09325, BMY10_RS04825, BMY10_RS00435, BMY10_RS04820, BMY10_RS08125, BMY10_RS08580, BMY10_RS12890, BMY10_RS17025, BMY10_RS09330, BMY10_RS04805, BMY10_RS04810, BMY10_RS04800